A KEGG organism pathway
Organism: Frateuria aurantia (Prokaryotes > Bacteria > other Gammaproteobacteria > Frateuria)
Derived from the reference map by orthology, which does not show that the pathway is active here.

## Reactions
  trans-Cinnamate => cis-3-(3-Carboxyethenyl)-3,5-cyclohexadiene-1,2-diol. trans-Cinnamate + Oxygen + NADH + H+ <=> cis-3-(3-Carboxyethenyl)-3,5-cyclohexadiene-1,2-diol + NAD+ (R06783, EC 1.14.12.19). Catalysed by 3-phenylpropionate/trans-cinnamate dioxygenase ferredoxin reductase component: Fraau_2257; 3-phenylpropionate/trans-cinnamate dioxygenase ferredoxin component: Fraau_1545.
  Phenylpropanoate => cis-3-(Carboxy-ethyl)-3,5-cyclo-hexadiene-1,2-diol. Phenylpropanoate + Oxygen + NADH + H+ <=> cis-3-(Carboxy-ethyl)-3,5-cyclo-hexadiene-1,2-diol + NAD+ (R06782, EC 1.14.12.19). Catalysed by 3-phenylpropionate/trans-cinnamate dioxygenase ferredoxin reductase component: Fraau_2257; 3-phenylpropionate/trans-cinnamate dioxygenase ferredoxin component: Fraau_1545.
  Phenylpyruvate <=> L-Phenylalanine. L-Phenylalanine + 2-Oxoglutarate <=> Phenylpyruvate + L-Glutamate (R00694, EC 2.6.1.1, 2.6.1.57, 2.6.1.9). Catalysed by aspartate aminotransferase: Fraau_2636; histidinol-phosphate aminotransferase: Fraau_1737, Fraau_2884; aromatic-amino-acid transaminase: Fraau_3100.
  D-Phenylalanine => Phenylpyruvate. D-Phenylalanine + H2O + Quinone <=> Phenylpyruvate + Ammonia + Hydroquinone (R01374, EC 1.4.5.1). Catalysed by D-amino-acid dehydrogenase: Fraau_3166.

This pathway is Phenylalanine metabolism - Frateuria aurantia.
KEGG pathway fau00360
Class: Metabolism > Amino acid metabolism
